# Cell wall organisation > cutin and suberin > cutin polyester biosynthesis > cutin synthase (DCR)

Organism: Secale cereale
Source: MapMan bin assignment (PLAZA 5.0)

Genes assigned to this bin (1):
- GWHGASIY004419

Identifier: 21.9.5.3
Parent bin: Cell wall organisation > cutin and suberin > cutin polyester biosynthesis
